2-deoxy-D-ribose 1-phosphate degradation in Piliocolobus tephrosceles

Class: Carbohydrate degradation. Proteins placed by automatic annotation (unreviewed entries).

Sub-pathway: D-glyceraldehyde 3-phosphate and acetaldehyde from 2-deoxy-alpha-D-ribose 1-phosphate
Step 2 of 2: deoxyribose-phosphate aldolase (EC 4.1.2.4). Genes: DERA (A0A8C9HAK9)
  2-deoxy-D-ribose 5-phosphate = D-glyceraldehyde 3-phosphate + acetaldehyde [RHEA:12821]
